Hopanoid biosynthesis in Micromonospora humi

Class: Secondary metabolite biosynthesis. Proteins placed by automatic annotation (unreviewed entries).

Other members. Genes: GA0070213_10117 (A0A1C5GJ27), GA0070213_12328 (A0A1C5K8U6)
